L-phenylalanine degradation in Phytoactinopolyspora alkaliphila

Class: Amino-acid degradation. Proteins placed by automatic annotation (unreviewed entries).

Other members. Genes: fahA (G1H11_12710, A0A6N9YM84)
